MapMan bin: Protein homeostasis > autophagy > initiation complex
Species: Arabidopsis thaliana
Database: MapMan bin assignment (MapMan store resource 532)
Identifier: 19.3.1
Parent bin: Protein homeostasis > autophagy
Child terms with annotated genes: Protein homeostasis > autophagy > initiation complex > kinase component ATG1 (4); Protein homeostasis > autophagy > initiation complex > accessory component ATG13 (2); Protein homeostasis > autophagy > initiation complex > multifunctional scaffold component ATG11 (1); Protein homeostasis > autophagy > initiation complex > accessory component ATG101 (1)

Protein homeostasis > autophagy > initiation complex > kinase component ATG1 (4):
AT1G49180, AT2G37840, AT3G53930, AT3G61960

Protein homeostasis > autophagy > initiation complex > accessory component ATG13 (2):
- ATG13 (Autophagy-related protein 13)
- AT3G18770 (Autophagy-related protein 13)

Protein homeostasis > autophagy > initiation complex > multifunctional scaffold component ATG11 (1):
AT4G30790

Protein homeostasis > autophagy > initiation complex > accessory component ATG101 (1):
- AT5G66930 (meiotically up-regulated protein)
